Haecon_GEMv04 (haecon-GEM): Biotin metabolism
Organism: Haemonchus contortus
4 reactions.

1. MAR07671, EC 3.4.-.-
   apoC-lys_btn + H2O -> [apocarboxylase] + biocytin  (cytosol)

2. MAR07669
   [apocarboxylase] + lysine -> apoC-lys + H+ + H2O  (cytosol)

3. Proteolysis of ApoC-Lys-Biotin, Mitochondrial
   H2O + apoC-lys_btn -> [apocarboxylase] + biocytin  (mitochondria)

4. Apocarboxylase Formation, Mitochondrial
   lysine + [apocarboxylase] -> H+ + H2O + apoC-lys  (mitochondria)